UMP biosynthesis via de novo pathway in Nocardioides gansuensis

Class: Pyrimidine metabolism. Proteins placed by automatic annotation (unreviewed entries).

Sub-pathway: (S)-dihydroorotate from bicarbonate
Step 1 of 3: carbamoyl-phosphate synthase (glutamine-hydrolyzing) (EC 6.3.5.5); glutaminase (EC 3.5.1.2). Genes: carA (DDE18_11555, A0A2T8FB70)
  hydrogencarbonate + L-glutamine + 2 ATP + H2O = carbamoyl phosphate + L-glutamate + 2 ADP + phosphate + 2 H(+) [RHEA:18633]
  L-glutamine + H2O = L-glutamate + NH4(+) [RHEA:15889]
Step 1 of 3: carbamoyl-phosphate synthase (glutamine-hydrolyzing) (EC 6.3.5.5); carbamoyl-phosphate synthase (ammonia) (EC 6.3.4.16). Genes: carB (DDE18_11560, A0A2T8FB94)
  hydrogencarbonate + L-glutamine + 2 ATP + H2O = carbamoyl phosphate + L-glutamate + 2 ADP + phosphate + 2 H(+) [RHEA:18633]
  hydrogencarbonate + NH4(+) + 2 ATP = carbamoyl phosphate + 2 ADP + phosphate + 2 H(+) [RHEA:18029]
Step 2 of 3: aspartate carbamoyltransferase (EC 2.1.3.2). Genes: pyrB (DDE18_05910, A0A2T8FDQ0)
  carbamoyl phosphate + L-aspartate = N-carbamoyl-L-aspartate + phosphate + H(+) [RHEA:20013]
Step 3 of 3: dihydroorotase (EC 3.5.2.3). Genes: pyrC (DDE18_05915, A0A2T8FDS1)
  (S)-dihydroorotate + H2O = N-carbamoyl-L-aspartate + H(+) [RHEA:24296]

Sub-pathway: orotate from (S)-dihydroorotate (quinone route)
Step 1 of 1: dihydroorotate dehydrogenase (quinone) (EC 1.3.5.2). Genes: pyrD (DDE18_11565, A0A2T8FBH6)
  (S)-dihydroorotate + a quinone = orotate + a quinol [RHEA:30187]

Sub-pathway: UMP from orotate
Step 1 of 2: orotate phosphoribosyltransferase (EC 2.4.2.10). Genes: pyrE (DDE18_01845, A0A2T8FF94)
  orotidine 5'-phosphate + diphosphate = orotate + 5-phospho-alpha-D-ribose 1-diphosphate [RHEA:10380]
Step 2 of 2: orotidine-5'-phosphate decarboxylase (EC 4.1.1.23). Genes: pyrF (DDE18_11580, A0A2T8FB92)
  orotidine 5'-phosphate + H(+) = UMP + CO2 [RHEA:11596]

Not placed at a step:
Other members. Genes: DDE18_11575 (A0A2T8FB73)
